# Starch and sucrose metabolism - Dechloromonas aquae
KEGG pathway daj00500
Organism: Dechloromonas aquae (Prokaryotes > Bacteria > Betaproteobacteria > Dechloromonas)
Genes are placed on KEGG's reference pathway by orthology. The organism may not use every step.
Only part of this genome's gene assignments is listed here.
Class: Metabolism > Carbohydrate metabolism

Reactions
- D-Glucose 1-phosphate => UDP-glucose. UTP + D-Glucose 1-phosphate <=> Diphosphate + UDP-glucose (R00289, EC 2.7.7.9). Catalysed by UTP--glucose-1-phosphate uridylyltransferase: galU (VX159_09890).
- D-Glucose 1-phosphate <=> D-Glucose 6-phosphate (R08639, EC 5.4.2.2). Catalysed by phosphomannomutase / phosphoglucomutase: VX159_03740.
- D-Glucose 1-phosphate => CDP-glucose. CTP + D-Glucose 1-phosphate <=> Diphosphate + CDP-glucose (R00956, EC 2.7.7.33). Catalysed by glucose-1-phosphate cytidylyltransferase: rfbF (VX159_03635).
- D-Glucose 6-phosphate <=> D-Fructose 6-phosphate (R00771, EC 5.3.1.9). Catalysed by glucose-6-phosphate isomerase: pgi (VX159_13195).
- D-Fructose => D-Fructose 6-phosphate. ATP + D-Fructose <=> ADP + D-Fructose 6-phosphate (R00760, EC 2.7.1.4). Catalysed by fructokinase: VX159_15845.
